A KEGG organism pathway
Organism: Candidatus Planktophila versatilis (Prokaryotes > Bacteria > Actinomycetota > Planktophila)
Derived from the reference map by orthology, which does not show that the pathway is active here.

Genes
  A1sIA79_04135: D-alanine-D-alanine ligase [K01921; EC 6.3.2.4]
  A1sIA79_05415: alanine racemase [K01775; EC 5.1.1.1]
  A1sIA79_02615: UDP-N-acetylmuramoyl-tripeptide--D-alanyl-D-alanine ligase [K01929; EC 6.3.2.10]
  A1sIA79_02620: phospho-N-acetylmuramoyl-pentapeptide-transferase [K01000; EC 2.7.8.13]
  A1sIA79_02635: UDP-N-acetylglucosamine--N-acetylmuramyl-(pentapeptide) pyrophosphoryl-undecaprenol N-acetylglucosamine transferase [K02563; EC 2.4.1.227]

This pathway is Vancomycin resistance - Candidatus Planktophila versatilis.
KEGG pathway pvs01502
Class: Human Diseases > Drug resistance: antimicrobial
